Lipid metabolism > fatty acid biosynthesis > plastidial fatty acid synthase (ptFAS) system > termination of fatty acid chains
Davidia involucrata, MapMan bin assignment (PLAZA 5.0)

Identifier: 5.1.4.7
Parent bin: Lipid metabolism > fatty acid biosynthesis > plastidial fatty acid synthase (ptFAS) system
Child terms with annotated genes: Lipid metabolism > fatty acid biosynthesis > plastidial fatty acid synthase (ptFAS) system > termination of fatty acid chains > oleoyl-ACP thioesterase (FATA) (1); Lipid metabolism > fatty acid biosynthesis > plastidial fatty acid synthase (ptFAS) system > termination of fatty acid chains > palmitoyl-ACP thioesterase (FATB) (4)

Lipid metabolism > fatty acid biosynthesis > plastidial fatty acid synthase (ptFAS) system > termination of fatty acid chains > oleoyl-ACP thioesterase (FATA) (1):
Dinv19178

Lipid metabolism > fatty acid biosynthesis > plastidial fatty acid synthase (ptFAS) system > termination of fatty acid chains > palmitoyl-ACP thioesterase (FATB) (4):
Dinv36596, Dinv11191, Dinv23172, Dinv41566
